Transport, Outer Membrane Porin in Carnobacterium inhibens subsp gilichinskyi WN1359
Subsystem of EMBL GEMs Carnobacterium inhibens subsp gilichinskyi WN1359, a genome-scale metabolic model of Carnobacterium inhibens subsp gilichinskyi WN1359. It holds 65 reactions and 2 genes.
The model file names no subsystems; reactions are grouped by the subsystem or pathway that their identifiers have in BiGG, VMH, KEGG or MetaCyc, so a group may be only a fragment of its pathway.

1. 23cAMP transport via diffusion (extracellular to periplasm)
   2',3'-Cyclic AMP [extracellular space] ⇌ 2',3'-Cyclic AMP [periplasm]

2. 23cCMP transport via diffusion (extracellular to periplasm)
   2',3'-Cyclic CMP [extracellular space] ⇌ 2',3'-Cyclic CMP [periplasm]

3. 23cGMP transport via diffusion (extracellular to periplasm)
   2',3'-Cyclic GMP [extracellular space] ⇌ 2',3'-Cyclic GMP [periplasm]

4. LalaDgluMdapDala (pentapeptide) transport via diffusion (extracellular to periplasm)
   L-alanine-D-glutamate-meso-2,6-diaminoheptanedioate-D-alanine [extracellular space] ⇌ L-alanine-D-glutamate-meso-2,6-diaminoheptanedioate-D-alanine [periplasm]

5. N-acetylmuramate transport via diffusion (extracellular to periplasm)
   N-Acetylmuramate [extracellular space] → N-Acetylmuramate [periplasm]

6. Acetate transport via diffusion (extracellular to periplasm)
   Acetate [extracellular space] ⇌ Acetate [periplasm]
   Genes: WP_023178923.1

7. Adenine transport via diffusion (extracellular to periplasm)
   Adenine [extracellular space] ⇌ Adenine [periplasm]

8. GlcNAc-anhMurNAc transport via diffusion (extracellular to periplasm)
   N-Acetyl-D-glucosamine(anhydrous)N-Acetylmuramic acid [extracellular space] ⇌ N-Acetyl-D-glucosamine(anhydrous)N-Acetylmuramic acid [periplasm]

9. L-aspartate transport via diffusion (extracellular to periplasm)
   L-Aspartate [extracellular space] ⇌ L-Aspartate [periplasm]

10. Butyrate transport via diffusion (extracellular to periplasm)
   Butyrate (n-C4:0) [extracellular space] ⇌ Butyrate (n-C4:0) [periplasm]
   Genes: WP_023178923.1

11. Calcium (Ca+2) transport via diffusion (extracellular to periplasm), EC 3.6.3.8
   Calcium [extracellular space] ⇌ Calcium [periplasm]
   Genes: WP_023178923.1

12. Cadmium (Cd+2) transport via diffusion (extracellular to periplasm)
   Cadmium [extracellular space] ⇌ Cadmium [periplasm]
   Genes: WP_023178923.1

13. Cellobiose transport transport via diffusion extracellular to periplasm
   Cellobiose [extracellular space] ⇌ Cellobiose [periplasm]
   Genes: WP_023179428.1

14. Cellobiose transport via permease
   Cellobiose [periplasm] → Cellobiose [cytosol]

15. Chloride (Cl-1) transport via diffusion (extracellular to periplasm)
   Chloride [extracellular space] ⇌ Chloride [periplasm]
   Genes: WP_023178923.1

16. CO2 transport via diffusion (extracellular to periplasm)
   CO2 [extracellular space] ⇌ CO2 [periplasm]
   Genes: WP_023178923.1

17. Cobalt (Co+2) transport via diffusion (extracellular to periplasm)
   Co2+ [extracellular space] ⇌ Co2+ [periplasm]
   Genes: WP_023178923.1

18. L-carnitine transport via diffusion (extracellular to periplasm)
   L-Carnitine [extracellular space] ⇌ L-Carnitine [periplasm]

19. Cytosine transport via diffusion (extracellular to periplasm)
   Cytosine [extracellular space] ⇌ Cytosine [periplasm]

20. Copper (Cu+2) transport via diffusion (extracellular to periplasm)
   Cu2+ [extracellular space] ⇌ Cu2+ [periplasm]
   Genes: WP_023178923.1

21. Copper (Cu+1) transport via diffusion (extracellular to periplasm)
   Cu+ [extracellular space] ⇌ Cu+ [periplasm]
   Genes: WP_023178923.1

22. L-cysteine transport via diffusion (extracellular to periplasm)
   L-Cysteine [extracellular space] ⇌ L-Cysteine [periplasm]

23. D-Alanine transport via diffusion (extracellular to periplasm)
   D-Alanine [extracellular space] ⇌ D-Alanine [periplasm]

24. D-arabinose transport via diffusion (extracellular to periplasm)
   D Arabinose [extracellular space] ⇌ D Arabinose [periplasm]
   Genes: WP_023179428.1

25. Ethanol transport via diffusion (extracellular to periplasm)
   Ethanol [extracellular space] ⇌ Ethanol [periplasm]
   Genes: WP_023178923.1

26. Iron (II) transport via diffusion (extracellular to periplasm)
   Fe2+ [extracellular space] ⇌ Fe2+ [periplasm]
   Genes: WP_023178923.1

27. Iron (III) transport via diffusion (extracellular to periplasm)
   Fe3+ [extracellular space] ⇌ Fe3+ [periplasm]
   Genes: WP_023178923.1

28. Formate transport via diffusion (extracellular to periplasm)
   Formate [extracellular space] ⇌ Formate [periplasm]
   Genes: WP_023178923.1

29. Glycero-3-phosphoethanolamine transport via diffusion (extracellular to periplasm)
   Sn-Glycero-3-phosphoethanolamine [extracellular space] ⇌ Sn-Glycero-3-phosphoethanolamine [periplasm]

30. D-galactose transport via diffusion (extracellular to periplasm)
   D-Galactose [extracellular space] ⇌ D-Galactose [periplasm]

31. Gamma-butyrobetaine transport via diffusion (extracellular to periplasm)
   Gamma-butyrobetaine [extracellular space] ⇌ Gamma-butyrobetaine [periplasm]

32. D-glucuronat transport via diffusion (extracellular to periplasm)
   D-Glucuronate [extracellular space] ⇌ D-Glucuronate [periplasm]
   Genes: WP_023178923.1

33. Glycerol transport via diffusion (extracellular to periplasm)
   Glycerol [extracellular space] ⇌ Glycerol [periplasm]
   Genes: WP_023178923.1

34. Guanosine transport via diffusion (extracellular to periplasm)
   Guanosine [extracellular space] ⇌ Guanosine [periplasm]

35. H2O transport via diffusion (extracellular to periplasm)
   H2O [extracellular space] ⇌ H2O [periplasm]
   Genes: WP_023178923.1 (can also be spontaneous)

36. H2s transport via diffusion (extracellular to periplasm)
   Hydrogen sulfide [extracellular space] ⇌ Hydrogen sulfide [periplasm]

37. Hydrogen transport via diffusion (extracellular to periplasm)
   H2 [extracellular space] ⇌ H2 [periplasm]
   Genes: WP_023178923.1

38. Proton transport via diffusion (extracellular to periplasm)
   H+ [extracellular space] ⇌ H+ [periplasm]
   Genes: WP_023178923.1

39. Hypoxanthine transport via diffusion (extracellular to periplasm)
   Hypoxanthine [extracellular space] ⇌ Hypoxanthine [periplasm]
   Genes: WP_023178923.1

40. L-isoleucine transport via diffusion (extracellular to periplasm)
   L-Isoleucine [extracellular space] ⇌ L-Isoleucine [periplasm]
   Genes: WP_023178923.1

41. Inositol transport via diffusion (extracellular to periplasm)
   Myo-Inositol [extracellular space] ⇌ Myo-Inositol [periplasm]

42. Potassium transport via diffusion (extracellular to periplasm)
   Potassium [extracellular space] ⇌ Potassium [periplasm]
   Genes: WP_023178923.1

43. Lactose transport via diffusion (extracellular to periplasm)
   Lactose [extracellular space] ⇌ Lactose [periplasm]

44. L-leucine transport via diffusion (extracellular to periplasm)
   L-Leucine [extracellular space] ⇌ L-Leucine [periplasm]
   Genes: WP_023178923.1

45. L-lysine transport via diffusion (extracellular to periplasm)
   L-Lysine [extracellular space] ⇌ L-Lysine [periplasm]
   Genes: WP_023178923.1

46. Methanol transport via diffusion (extracellular to periplasm)
   Methanol [extracellular space] ⇌ Methanol [periplasm]
   Genes: WP_023178923.1

47. Magnesium (Mg+2) transport via diffusion (extracellular to periplasm)
   Magnesium [extracellular space] ⇌ Magnesium [periplasm]
   Genes: WP_023178923.1

48. Manganese (Mn+2) transport via diffusion (extracellular to periplasm)
   Mn2+ [extracellular space] ⇌ Mn2+ [periplasm]
   Genes: WP_023178923.1

49. Sodium transport via diffusion (extracellular to periplasm)
   Sodium [extracellular space] ⇌ Sodium [periplasm]
   Genes: WP_023178923.1

50. Ammonia transport via diffusion (extracellular to periplasm)
   Ammonium [extracellular space] ⇌ Ammonium [periplasm]
   Genes: WP_023178923.1 (can also be spontaneous)

51. Nickel transport via diffusion (extracellular to periplasm)
   Nickel [extracellular space] ⇌ Nickel [periplasm]
   Genes: WP_023178923.1

52. Nitrite transport via diffusion (extracellular to periplasm)
   Nitrite [extracellular space] ⇌ Nitrite [periplasm]
   Genes: WP_023178923.1

53. Nitrate transport via diffusion (extracellular to periplasm)
   Nitrate [extracellular space] ⇌ Nitrate [periplasm]
   Genes: WP_023178923.1

54. Phosphate transport via diffusion (extracellular to periplasm)
   Phosphate [extracellular space] ⇌ Phosphate [periplasm]
   Genes: WP_023178923.1

55. Propionate transport via diffusion
   Propionate (n-C3:0) [extracellular space] ⇌ Propionate (n-C3:0) [periplasm]
   Genes: WP_023178923.1

56. Putrescine transport via diffusion (extracellular to periplasm)
   Putrescine [extracellular space] ⇌ Putrescine [periplasm]

57. Pyruvate transport via diffusion (extracellular to periplasm)
   Pyruvate [extracellular space] ⇌ Pyruvate [periplasm]
   Genes: WP_023178923.1

58. Sulfite transport via diffusion (extracellular to periplasm)
   Sulfite [extracellular space] ⇌ Sulfite [periplasm]
   Genes: WP_023178923.1

59. Sulfate transport via diffusion (extracellular to periplasm)
   Sulfate [extracellular space] ⇌ Sulfate [periplasm]
   Genes: WP_023178923.1

60. Sucrose transport transport via diffusion (extracellular to periplasm)
   Sucrose [extracellular space] ⇌ Sucrose [periplasm]

61. L-threonine transport via diffusion (extracellular to periplasm)
   L-Threonine [extracellular space] ⇌ L-Threonine [periplasm]

62. Thiosulfate transport via diffusion (extracellular to periplasm)
   Thiosulfate [extracellular space] ⇌ Thiosulfate [periplasm]
   Genes: WP_023178923.1

63. Uracil transport via diffusion (extracellular to periplasm)
   Uracil [extracellular space] ⇌ Uracil [periplasm]

64. L-valine transport via diffusion (extracellular to periplasm)
   L-Valine [extracellular space] ⇌ L-Valine [periplasm]
   Genes: WP_023178923.1

65. Zinc (Zn+2) transport via diffusion (extracellular to periplasm)
   Zinc [extracellular space] ⇌ Zinc [periplasm]
   Genes: WP_023178923.1